Biotin biosynthesis in Parvibium lacunae

Class: Cofactor biosynthesis. Proteins placed by automatic annotation (unreviewed entries).

Sub-pathway: 7,8-diaminononanoate from 8-amino-7-oxononanoate (SAM route)
Step 1 of 1: adenosylmethionine--8-amino-7-oxononanoate transaminase (EC 2.6.1.62). Genes: bioA (DU000_00785, A0A368L727)
  (8S)-8-amino-7-oxononanoate + S-adenosyl-L-methionine = S-adenosyl-4-methylsulfanyl-2-oxobutanoate + (7R,8S)-7,8-diammoniononanoate [RHEA:16861]

Sub-pathway: biotin from 7,8-diaminononanoate
Step 1 of 2: dethiobiotin synthase (EC 6.3.3.3). Genes: bioD (DU000_00775, A0A368L7U3)
  (7R,8S)-7,8-diammoniononanoate + CO2 + ATP = (4R,5S)-dethiobiotin + ADP + phosphate + 3 H(+) [RHEA:15805]
  (7R,8S)-8-amino-7-(carboxyamino)nonanoate + ATP = (4R,5S)-dethiobiotin + ADP + phosphate + H(+) [RHEA:63684]
Step 2 of 2: biotin synthase (EC 2.8.1.6). Genes: bioB (DU000_00810, A0A368L6R1)
  (4R,5S)-dethiobiotin + (sulfur carrier)-SH + 2 reduced [2Fe-2S]-[ferredoxin] + 2 S-adenosyl-L-methionine = (sulfur carrier)-H + biotin + 2 5'-deoxyadenosine + 2 L-methionine + 2 oxidized [2Fe-2S]-[ferredoxin] [RHEA:22060]

Not placed at a step:
Member: malonyl-[acyl-carrier protein] O-methyltransferase (EC 2.1.1.197). Genes: bioC (DU000_11960, A0A368KZ66)
  malonyl-[ACP] + S-adenosyl-L-methionine = malonyl-[ACP] methyl ester + S-adenosyl-L-homocysteine [RHEA:17105]
